Proline biosynthesis in Zunongwangia profunda SM-A87

Genome GCF_000023465.1 (Bacteroidota); 3 of 4 orthologous groups present.

- ProB, Glutamate 5-kinase (COG0263; EC 2.7.2.11): ZPR_RS10820 (WP_013071703.1, 258 aa)
- ProA, Gamma-glutamyl phosphate reductase (COG0014; EC 1.2.1.41): ZPR_RS10815 (WP_013071702.1, 399 aa)
- ProC, Pyrroline-5-carboxylate reductase (COG0345; EC 1.5.1.2): ZPR_RS10825 (WP_013071704.1, 268 aa), ZPR_RS13265 (WP_013072212.1, 264 aa)
Not found in this genome: OCDMu (COG2423)
